Organism: Acinetobacter courvalinii. Proteins placed by automatic annotation (unreviewed entries).

Sub-pathway: sulfite from sulfate
Step 1 of 3: sulfate adenylyltransferase (EC 2.7.7.4). Genes: cysD (F888_03061, N9NX07), cysN (F888_03060, N9REY1)
  sulfate + ATP + H(+) = adenosine 5'-phosphosulfate + diphosphate [RHEA:18133]

Pathway: hydrogen sulfide biosynthesis (sulfur metabolism) in Acinetobacter courvalinii.
